Pathway: D-Amino acid metabolism - Tenacibaculum pacificus
KEGG pathway tpac00470
Organism: Tenacibaculum pacificus (Prokaryotes > Bacteria > Bacteroidota > Tenacibaculum)
Genes are placed on KEGG's reference pathway by orthology. The organism may not use every step.
Class: Metabolism > Metabolism of other amino acids

[Hydroxyproline degradation, trans-4-hydroxy-L-proline => 2-oxoglutarate (module M00948, partly present)]
1) Hydroxyproline <=> cis-4-Hydroxy-D-proline (R03296, EC 5.1.1.8). Catalysed by 4-hydroxyproline epimerase: PG913_02195.
2) cis-4-Hydroxy-D-proline => 1-Pyrroline-4-hydroxy-2-carboxylate. Reaction R11428. No gene is listed for this step.
3) 1-Pyrroline-4-hydroxy-2-carboxylate => 2,5-Dioxopentanoate. 1-Pyrroline-4-hydroxy-2-carboxylate + H2O <=> 2,5-Dioxopentanoate + Ammonia (R02280, EC 3.5.4.22). Catalysed by 1-pyrroline-4-hydroxy-2-carboxylate deaminase: PG913_08895.
4) 2,5-Dioxopentanoate => 2-Oxoglutarate. 2,5-Dioxopentanoate + NADP+ + H2O <=> 2-Oxoglutarate + NADPH + H+ (R00264, EC 1.2.1.26). Catalysed by 2,5-dioxopentanoate dehydrogenase: PG913_02200.

[Further reactions]
* L-Alanine <=> D-Alanine (R00401, EC 5.1.1.1). Catalysed by alanine racemase: alr (PG913_01000).
* D-Alanine => D-Alanyl-D-alanine. ATP + 2 D-Alanine <=> ADP + Orthophosphate + D-Alanyl-D-alanine (R01150, EC 6.3.2.4). Catalysed by D-alanine-D-alanine ligase: PG913_06740.
* D-Glutamine => D-Glutamate. D-Glutamine + H2O <=> D-Glutamate + Ammonia (R01579, EC 3.5.1.2). Catalysed by glutaminase: PG913_11700.
* D-Glutamate => UDP-N-acetylmuramoyl-L-alanyl-D-glutamate. ATP + UDP-N-acetylmuramoyl-L-alanine + D-Glutamate <=> ADP + Orthophosphate + UDP-N-acetylmuramoyl-L-alanyl-D-glutamate (R02783, EC 6.3.2.9). Catalysed by UDP-N-acetylmuramoylalanine--D-glutamate ligase: murD (PG913_11190).
* L-Glutamate <=> D-Glutamate (R00260, EC 5.1.1.3). Catalysed by glutamate racemase: murI (PG913_02215).
* D-Phenylalanine => Phenylpyruvate. D-Phenylalanine + H2O + Quinone <=> Phenylpyruvate + Ammonia + Hydroquinone (R01374, EC 1.4.5.1). Catalysed by D-amino-acid dehydrogenase: PG913_02185.
* L-Proline <=> D-Proline (R01255, EC 5.1.1.4). Catalysed by proline racemase: PG913_02140.
* LL-2,6-Diaminoheptanedioate <=> meso-2,6-Diaminoheptanedioate (R02735, EC 5.1.1.7). Catalysed by diaminopimelate epimerase: dapF (PG913_04830).
* meso-2,6-Diaminoheptanedioate => L-Lysine. meso-2,6-Diaminoheptanedioate <=> L-Lysine + CO2 (R00451, EC 4.1.1.20). Catalysed by diaminopimelate decarboxylase: lysA (PG913_07080).
